# IgSF CAM signaling - Xenia sp. Carnegie-2017 (soft corals)
KEGG pathway xen04517
Organism: Xenia sp. Carnegie-2017 (soft corals) (Eukaryotes > Animals > other Eumetazoa > Cnidarians)
Genes are placed on KEGG's reference pathway by orthology. The organism may not use every step.
Only part of this genome's gene assignments is listed here.

Interactions and regulation (reference wiring, genes placed by orthology):
  Key: -> activation, -| inhibition, => induced expression, =| repressed expression, --- binding, -+- dissociation, ..> indirect effect, -/- lost interaction, ... state change.
  124433489 [ANK2] --- 124452987 [SPTBN1_4_5]/124438242 [SPTAN]
  124447513 [PAK1] -> 124441987 [CDC42]/124444491 [CDC42]; 124435527 [RAC1]/124449557 [RAC1]/124449558 [RAC1]
  124436486 [PLCG1]/124436558 [PLCG1]/124436580 [PLCG1] -> D-myo-Inositol 1,4,5-trisphosphate
  124441549 [AF6] -> 124434021 [RAP1A]
  124452982 [RAPGEF6] -> 124434021 [RAP1A]
  124435709 [L1CAM] --- 124435709 [L1CAM]
  124435709 [L1CAM] -> 124441598 [FGFR1] group (124441598 [FGFR1], 124441614 [FGFR1], 124441627 [FGFR1], 124444411 [FGFR1], 124444525 [FGFR1], 124445587 [FGFR1], 124445861 [FGFR1], 124446172 [FGFR1], 124446461 [FGFR1], 124447192 [FGFR1], 124447353 [FGFR1]); 124447108 [PLXNA]; 124433489 [ANK2]
  124438121 [ABL1] -| 124452887 [CTNNB1] (phosphorylation)
  124434204 [SRGAP] -| 124441987 [CDC42]/124444491 [CDC42]; 124433980 [RHOA] group (124433980 [RHOA], 124434353 [RHOA], 124434392 [RHOA], 124434569 [RHOA], 124435447 [RHOA], 124435461 [RHOA], 124435526 [RHOA], 124435528 [RHOA])
  124434204 [SRGAP] -| the complex of 124448338 [MYH9s] + 124439907 [MYL12] group (124439907 [MYL12], 124441832 [MYL9], 124452457 [MYL9], 124433627 [MYL6], 124433878 [MYL6], 124437561 [MYL6], 124437660 [MYL6], 124441619 [MYL6], 124443134 [MYL6], 124446893 [MYL6], 124449203 [MYL6], 124453314 [MYL6], 124456419 [MYL6], 124459030 [MYL6])
  124446809 [GSK3B] -| 124452887 [CTNNB1] (phosphorylation)
  124447513 [PAK1]/124453103 [PAK5] -> 124448043 [ACTB_G1]
  124441987 [CDC42]/124444491 [CDC42] -> 124448653 [BAIAP2]/124449326 [BAIAP2]
  124448653 [BAIAP2]/124449326 [BAIAP2] -> 124448043 [ACTB_G1] (indirect effect)
  124435350 [PXN] -| 124453259 [ARF6]
  124453259 [ARF6] -> 124435527 [RAC1]/124449557 [RAC1]/124449558 [RAC1]
  124450440 [PTPRD]/124451774 [PTPRD] --- 124450440 [PTPRD]/124451774 [PTPRD]
  124450440 [PTPRD]/124451774 [PTPRD] -> 124454082 [PPFIA]; the complex of 124449611 [CASKIN] + 124445984 [CASK]
  124454082 [PPFIA] -> 124433440 [RIMS1]; 124434448 [GRIP]
  124452256 [TJP1] -> 124434193 [AIP1] (indirect effect)
  124434193 [AIP1] -> 124448043 [ACTB_G1]
  124439557 [ARPC5] group (124439557 [ARPC5], 124436287 [ARPC4], 124435541 [ARPC3], 124447797 [ARPC1A_B], 124453162 [ACTR3], 124443057 [ACTR2], 124439893 [ARPC2]) -> 124448043 [ACTB_G1]
  124434353 [RHOA] group (124433980 [RHOA], 124434353 [RHOA], 124434392 [RHOA], 124434569 [RHOA], 124435447 [RHOA], 124435461 [RHOA], 124435526 [RHOA], 124435528 [RHOA], 124435527 [RAC1], 124449557 [RAC1], 124449558 [RAC1]) -> 124452135 [PTK2]; 124435350 [PXN] (indirect effect)
  124434353 [RHOA] group -> 124442898 [ACTN1_4]
  124442898 [ACTN1_4] --- 124448043 [ACTB_G1]
  124448013 [PRKCB] -> 124434533 [P38]; 124447687 [JNK]; 124434702 [ERK]/124446145 [ERK] (indirect effect)
  124441549 [AF6] -> 124444686 [SSX2IP]; 124442898 [ACTN1_4]; 124459601 [SORBS1]; 124452561 [VCL]; 124441987 [CDC42]/124444491 [CDC42]
  124444686 [SSX2IP] -> 124448043 [ACTB_G1]
  124442898 [ACTN1_4] -> 124448043 [ACTB_G1]
  124459601 [SORBS1] -> 124448043 [ACTB_G1]
  124452561 [VCL] -> 124448043 [ACTB_G1]
  124445984 [CASK] -> 124448043 [ACTB_G1] (indirect effect)
  124453643 [MPP6] -> 124448043 [ACTB_G1] (indirect effect)
  124436486 [PLCG1]/124436558 [PLCG1]/124436580 [PLCG1] -> Calcium cation (indirect effect)
  124436486 [PLCG1]/124436558 [PLCG1]/124436580 [PLCG1] -> 124434702 [ERK]/124446145 [ERK] (indirect effect)
  124448349 [GRB2]/124448350 [GRB2] -> 124440213 [PIK3R1_2_3]/124444883 [PIK3CA_B_D] (indirect effect)
  124438116 [VAV] -> 124436486 [PLCG1]/124436558 [PLCG1]/124436580 [PLCG1] (indirect effect)
  124440213 [PIK3R1_2_3]/124444883 [PIK3CA_B_D] -> 124449268 [PDPK1] (indirect effect)

Genes:
  124444883: LOW QUALITY PROTEIN: phosphatidylinositol 4,5-bisphosphate 3-kinase catalytic subunit beta isoform-like [K00922; EC 2.7.1.153]
  124436486: 1-phosphatidylinositol 4,5-bisphosphate phosphodiesterase gamma-1-like [K01116; EC 3.1.4.11]
  124436558: 1-phosphatidylinositol 4,5-bisphosphate phosphodiesterase gamma-1-like isoform X1 [K01116; EC 3.1.4.11]
  124436580: 1-phosphatidylinositol 4,5-bisphosphate phosphodiesterase gamma-1-like isoform X1 [K01116; EC 3.1.4.11]
  124452887: catenin beta 1 [K02105]
  124440213: phosphatidylinositol 3-kinase regulatory subunit alpha-like [K02649]
  124446809: glycogen synthase kinase-3 beta-like [K03083; EC 2.7.11.26]
  124434071: TNF receptor-associated factor 6-like [K03175; EC 2.3.2.27]
  124448725: TNF receptor-associated factor 6-like [K03175; EC 2.3.2.27]
  124449673: TNF receptor-associated factor 6-like [K03175; EC 2.3.2.27]
  124449678: TNF receptor-associated factor 6-like isoform X1 [K03175; EC 2.3.2.27]
  124453815: TNF receptor-associated factor 6-like [K03175; EC 2.3.2.27]
  124458537: TNF receptor-associated factor 6-like isoform X1 [K03175; EC 2.3.2.27]
  124440768: partitioning defective protein 3 [K04237]
  124454680: Ras GTPase-activating protein 1 [K04352]
  124434021: Ras-related protein Rap-1A [K04353]
  124441598: fibroblast growth factor receptor-like isoform X1 [K04362; EC 2.7.10.1]
  124441614: LOW QUALITY PROTEIN: fibroblast growth factor receptor 2-like [K04362; EC 2.7.10.1]
  124441627: LOW QUALITY PROTEIN: tyrosine kinase receptor Cad96Ca-like [K04362; EC 2.7.10.1]
  124444411: fibroblast growth factor receptor 4-like [K04362; EC 2.7.10.1]
  124444525: matrix-remodeling-associated protein 5-like [K04362; EC 2.7.10.1]
  124445587: fibroblast growth factor receptor 2-like isoform X1 [K04362; EC 2.7.10.1]
  124445861: fibroblast growth factor receptor 1-like isoform X1 [K04362; EC 2.7.10.1]
  124446172: fibroblast growth factor receptor 2-like [K04362; EC 2.7.10.1]
  124446461: mast/stem cell growth factor receptor kita-like isoform X1 [K04362; EC 2.7.10.1]
  124447192: vascular endothelial growth factor receptor 1-like [K04362; EC 2.7.10.1]
  124447353: platelet-derived growth factor receptor alpha-like [K04362; EC 2.7.10.1]
  124448349: growth factor receptor-bound protein 2-like [K04364]
  124448350: growth factor receptor-bound protein 2-like [K04364]
  124455037: mitogen-activated protein kinase kinase 2 [K04369; EC 2.7.12.2]
  124434702: mitogen-activated protein kinase 1-like [K04371; EC 2.7.11.24]
  124446145: mitogen-activated protein kinase 1-like [K04371; EC 2.7.11.24]
  124435527: ras-related protein Rac1-like [K04392]
  124449557: ras-related C3 botulinum toxin substrate 1-like isoform X1 [K04392]
  124449558: ras-related C3 botulinum toxin substrate 1 [K04392]
  124441987: cell division control protein 42 homolog [K04393]
  124444491: cell division control protein 42 homolog [K04393]
  124447513: serine/threonine-protein kinase PAK 3-like [K04409; EC 2.7.11.1]
  124447687: mitogen-activated protein kinase 8/9/10 (c-Jun N-terminal kinase) [K04440; EC 2.7.11.24]
  124434533: p38 MAP kinase [K04441; EC 2.7.11.24]
  124433980: ras-like GTP-binding protein Rho1 [K04513]
  124434353: ras-like GTP-binding protein Rho1 [K04513]
  124434392: ras-like GTP-binding protein Rho1 [K04513]
  124434569: ras-like GTP-binding protein rhoA [K04513]
  124435447: ras-like GTP-binding protein RHO [K04513]
  124435461: GTP-binding protein rhoA-like [K04513]
  124435526: ras-like GTP-binding protein Rho1 [K04513]
  124435528: ras-like GTP-binding protein RHO [K04513]
  124434784: potassium voltage-gated channel subfamily A member 6-like [K04875]
  124454777: potassium voltage-gated channel subfamily A member 1-like [K04875]
  124439062: potassium voltage-gated channel subfamily A member 7-like [K04879]
  124446870: potassium voltage-gated channel subfamily A member 6-like [K04879]
  124451775: potassium voltage-gated channel protein Shaker-like [K04879]
  124454250: potassium voltage-gated channel subfamily A member 7-like [K04879]
  124458066: potassium voltage-gated channel subfamily A member 4-like [K04879]
  124448653: brain-specific angiogenesis inhibitor 1-associated protein 2-like [K05627]
  124449326: brain-specific angiogenesis inhibitor 1-associated protein 2-like [K05627]
  124434193: atrophin-1 interacting protein 1 [K05629]
  124448043: actin, cytoplasmic-like [K05692]
  124442898: alpha-actinin-like [K05699]
  124452561: LOW QUALITY PROTEIN: vinculin-like [K05700]
  124452256: tight junction protein ZO-3-like [K05701]
  124441549: afadin [K05702]
  124452135: focal adhesion kinase 1 [K05725; EC 2.7.10.2]
  124452158: C-terminal Src kinase [K05728; EC 2.7.10.4]
  124438116: guanine nucleotide exchange factor VAV [K05730]
  124453103: p21-activated kinase 5 [K05736; EC 2.7.11.1]
  124439557: actin-related protein 2/3 complex subunit 5-A-like [K05754]
  124436287: actin-related protein 2/3 complex subunit 4 [K05755]
  124435541: actin-related protein 2/3 complex subunit 3-like [K05756]
  124447797: actin-related protein 2/3 complex subunit 1A-like [K05757]
  124439893: actin-related protein 2/3 complex subunit 2-A-like isoform X1 [K05758]
  124435350: paxillin-like isoform X1 [K05760]
  124444067: atypical protein kinase C iota type [K06069; EC 2.7.11.13]
  124444686: afadin- and alpha-actinin-binding protein B-like [K06085]
  124459601: sorbin and SH3 domain-containing protein 1-like isoform X1 [K06086]
  124437756: partitioning defective protein 6-like [K06093]
  124435736: multiple PDZ domain protein [K06095]
  124445984: LOW QUALITY PROTEIN: peripheral plasma membrane protein CASK-like [K06103; EC 2.7.11.1]
  124438242: LOW QUALITY PROTEIN: spectrin alpha chain, non-erythrocytic 1-like [K06114]
  124452987: LOW QUALITY PROTEIN: spectrin beta chain, non-erythrocytic 1-like [K06115]
  124449268: LOW QUALITY PROTEIN: putative 3-phosphoinositide-dependent protein kinase 2 [K06276; EC 2.7.11.1]
  124440783: integrin beta-2-like isoform X1 [K06464]
  124440216: integrin alpha-4-like [K06483]
  124447086: hemicentin-1-like isoform X1 [K06491]
  124435709: contactin-4-like isoform X1 [K06550]
  124438121: abelson tyrosine-protein kinase 1 [K06619; EC 2.7.10.2]
  124450440: tyrosine-protein phosphatase Lar-like [K06777; EC 3.1.3.48]
  124451774: receptor-type tyrosine-protein phosphatase S-like isoform X1 [K06777; EC 3.1.3.48]
  124447108: plexin A [K06820]
  124448411: netrin 1 [K06843]
  124444400: tyrosine-protein phosphatase non-receptor type 11 [K07293; EC 3.1.3.48]
  124435646: tubulin alpha-1D chain-like [K07374]
  124439890: tubulin alpha-8 chain-like [K07374]
  124442055: tubulin alpha-1A chain [K07374]
  124447619: tubulin alpha-1A chain-like [K07374]
  124456527: tubulin alpha-8 chain-like [K07374]
  124436435: tubulin beta chain-like [K07375]
  124436436: tubulin beta-4B chain-like [K07375]
  124436437: tubulin beta chain [K07375]
  124437051: tubulin beta-4 chain-like [K07375]
  124437052: tubulin beta-4B chain-like [K07375]
  124452575: tubulin beta chain-like [K07375]
  124435849: contactin-associated protein-like 2 isoform X1 [K07379]
  124439803: EGF and laminin G domain-containing protein-like [K07380]
  124452172: uncharacterized protein LOC124452172 [K07380]
  124434204: SLIT-ROBO Rho GTPase-activating protein 1-like [K07526]
  124453259: ADP-ribosylation factor 6 [K07941]
  124452982: Rap guanine nucleotide exchange factor 6 [K08020]
  124433489: LOW QUALITY PROTEIN: ankyrin-3-like [K09255]
  124448338: myosin-10-like [K10352]
  124433627: myosin-2 essential light chain-like [K12751]
  124433878: myosin-2 essential light chain-like [K12751]
  124437561: myosin light chain 3, skeletal muscle isoform-like [K12751]
  124437660: myosin-2 essential light chain-like [K12751]
  124441619: myosin-2 essential light chain-like [K12751]
  124443134: myosin-2 essential light chain-like [K12751]
  124446893: myosin-2 essential light chain-like [K12751]
  124449203: myosin-2 essential light chain-like [K12751]
  124453314: myosin-2 essential light chain-like [K12751]
  124456419: myosin-2 essential light chain-like [K12751]
  124459030: myosin-2 essential light chain-like [K12751]
  124441832: myosin regulatory light chain 12B-like [K12755]
  124452457: myosin regulatory light polypeptide 9-like [K12755]
  124439907: myosin regulatory light chain 12A-like [K12757]
  124433440: rab-3-interacting molecule unc-10-like [K15291]
  124443057: actin-related protein 2-B [K17260]
  124453162: actin-related protein 3 [K18584]
  124448013: classical protein kinase C beta type [K19662; EC 2.7.11.13]
  124447439: NCK adaptor protein 2 [K19862]
  124434448: glutamate receptor-interacting protein 2-like [K20251]
  124449611: LOW QUALITY PROTEIN: ankyrin repeat and KH domain-containing protein 1-like [K21952]
  124454082: liprin-alpha-1-like [K26226]
  124453643: protein PALS2-like [K28619]
